# C5-Branched dibasic acid metabolism - Pseudomonas mosselii
KEGG pathway pmol00660
Organism: Pseudomonas mosselii (Prokaryotes > Bacteria > other Gammaproteobacteria > Pseudomonas)
Projected from a reference pathway through KEGG orthologs, so not all of it need apply to this organism.
Only part of this genome's gene assignments is listed here.
Class: Metabolism > Carbohydrate metabolism

Isoleucine biosynthesis, pyruvate => 2-oxobutanoate (module M00535, partly present)
1. Pyruvate => (R)-2-Methylmalate. Reaction R07399.
2. (R)-2-Methylmalate <=> 2-Methylmaleate. (R)-2-Methylmalate <=> 2-Methylmaleate + H2O (R03896, EC 4.2.1.35). Catalysed by 3-isopropylmalate/(R)-2-methylmalate dehydratase large subunit: leuC (CLJ08_04570); 3-isopropylmalate/(R)-2-methylmalate dehydratase small subunit: leuD (CLJ08_04565).
3. 2-Methylmaleate <=> D-erythro-3-Methylmalate. 2-Methylmaleate + H2O <=> D-erythro-3-Methylmalate (R03898, EC 4.2.1.35). Catalysed by 3-isopropylmalate/(R)-2-methylmalate dehydratase large subunit: leuC; 3-isopropylmalate/(R)-2-methylmalate dehydratase small subunit: leuD.
4. D-erythro-3-Methylmalate <=> 2-Oxobutanoate. 2-Oxobutanoate + CO2 + NADH + H+ <=> D-erythro-3-Methylmalate + NAD+ (R00994, EC 1.1.1.85). Catalysed by 3-isopropylmalate dehydrogenase: leuB (CLJ08_04560).

Further reactions
  Pyruvate => (S)-2-Acetolactate. (S)-2-Acetolactate + CO2 <=> 2 Pyruvate (R00226, EC 2.2.1.6). Catalysed by acetolactate synthase I/III small subunit: CLJ08_09310.
  Itaconate <=> Itaconyl-CoA. ATP + Itaconate + CoA <=> ADP + Orthophosphate + Itaconyl-CoA (R02404, EC 6.2.1.5). Catalysed by succinyl-CoA synthetase beta subunit: CLJ08_04370.
